L-tyrosine degradation I

Organism: Zea mays Ki11
Source: MaizeGDB_E2P2_Ki11 E2P2 pathway table (computationally predicted pathway/genome database)

Reactions in order:
1. L-tyrosine + 2-oxoglutarate <=> 3-(4-hydroxyphenyl)pyruvate + L-glutamate (EC 2.6.1.1, 2.6.1.57, 2.6.1.5, 2.6.1.27; TYROSINE-AMINOTRANSFERASE-RXN)
   enzyme: aspartate transaminase, encoded by Zm00030ab122200, Zm00030ab122790, Zm00030ab137320, Zm00030ab282540, Zm00030ab284160, Zm00030ab338950, Zm00030ab339260
2. 3-(4-hydroxyphenyl)pyruvate + dioxygen => CO2 + homogentisate (EC 1.13.11.27; 4-HYDROXYPHENYLPYRUVATE-DIOXYGENASE-RXN)
   enzyme: 4-hydroxyphenylpyruvate dioxygenase, encoded by Zm00030ab234150, Zm00030ab305920
3. dioxygen + homogentisate => H+ + 4-maleyl-acetoacetate (EC 1.13.11.5; HOMOGENTISATE-12-DIOXYGENASE-RXN)
   enzyme: homogentisate 1,2-dioxygenase, encoded by Zm00030ab382590
4. 4-maleyl-acetoacetate => 4-fumaryl-acetoacetate (EC 5.2.1.2; MALEYLACETOACETATE-ISOMERASE-RXN)
   enzyme: maleylacetoacetate isomerase, encoded by Zm00030ab245890
5. 4-fumaryl-acetoacetate + H2O => fumarate + acetoacetate + H+ (EC 3.7.1.2; FUMARYLACETOACETASE-RXN)
   enzyme: fumarylacetoacetase, encoded by Zm00030ab207250, Zm00030ab237570

Genes (13): Zm00030ab122200, Zm00030ab122790, Zm00030ab137320, Zm00030ab282540, Zm00030ab284160, Zm00030ab338950, Zm00030ab339260, Zm00030ab234150, Zm00030ab305920, Zm00030ab382590, Zm00030ab245890, Zm00030ab207250, Zm00030ab237570

Identifier: TYRFUMCAT-PWY
Synonyms: tyrosine fumarate catabolism
Pathway class: L-tyrosine Degradation
Evidence in the reference record: computational

Summary (from the reference record of this pathway):
This pathway of L-tyrosine degradation has been characterized in mammals, some bacteria, and the fungi Aspergillus nidulans and Aspergillus fumigatus [PMID 9734339, 7568087, 15262943, 19028908] and reviewed in [PMID 15581571] and [PMID 11567547]. L-Phenylalanine degradation shares this pathway after its initial hydroxylation to L-tyrosine (see MetaCyc pathway L-phenylalanine degradation I (aerobic)). Aspergillus nidulans also degrades phenylacetate via 2-hydroxyphenylacetate to homogentisate using this pathway [PMID 7673153]. The pathway ends in intermediates of central metabolism, as indicated by the pathway links. Deficiencies of enzymes in this pathway have been associated with several human genetic disorders (as indicated in the comments for the individual enzymes in this pathway). Homogentisate is a central intermediate. In addition to being further catabolized, it can also be a biosynthetic precursor for melanins (in [PMID 8071207]), and is used by higher plants in the biosynthesis of plastoquinone and tocopherols (in [PMID 15157070] and reviewed in [PMID 15581571]) (see MetaCyc pathways plastoquinol-9 biosynthesis I and vitamin E biosynthesis (tocopherols)).

This pathway does not occur in Escherichia coli and Salmonella, which cannot utilize L-tyrosine as a carbon and energy source (McFall, E. and Newman E. G. in [Neidhardt87]). The pathway is also lacking in the yeast Saccharomyces cerevisiae which uses a limited number of carbon sources for growth, but can use most amino acids as sole nitrogen source (in [PMID 15933030]) (see MetaCyc pathways L-phenylalanine degradation II (anaerobic) and L-phenylalanine degradation III).

A variation of this pathway has been reported in some Gram positive bacteria that can degrade L-tyrosine via 2,5-dihydroxyphenylacetate (homoprotocatechuate), rather than homogentisate, to pyruvate and succinate [PMID 931949, 20216]. Another variation has been shown in the gram positive bacterium Nocardia sp. 239 which can degrade L-tyrosine to homogentisate via p-hydroxyphenylpyruvate, p-hydroxyphenylacetaldehyde, and p-hydroxyphenylacetate. D- and L-phenylalanine were similarly degraded by this organism via the corresponding non-hydroxylated compounds [deBoer88a]. There is also evidence that the yeast Yarrowia lipolytica can degrade tyrosine to homogentisate through these intermediates [PMID 11472920]. Among the archaea, however, there is little information regarding aromatic amino acid degradation, even in the well studied hyperthermophile Pyrococcus furiosus (in [PMID 15803651]), although a preliminary pathway has been proposed [PMID 8206994].
